Organism: Amazonocrinis nigriterrae CENA67. Proteins placed by automatic annotation (unreviewed entries).

Member: tRNA (guanine(46)-N(7))-methyltransferase (EC 2.1.1.33). Genes: trmB (I8748_13265, A0A8J7HNW1)
  guanosine(46) in tRNA + S-adenosyl-L-methionine = N(7)-methylguanosine(46) in tRNA + S-adenosyl-L-homocysteine [RHEA:42708]

Pathway: N(7)-methylguanine-tRNA biosynthesis (trna modification) in Amazonocrinis nigriterrae CENA67.
